Methionine Metabolism in Psychrobacter pacificensis DSM 23406
Subsystem of EMBL GEMs Psychrobacter pacificensis DSM 23406, a genome-scale metabolic model of Psychrobacter pacificensis DSM 23406. It holds 13 reactions and 13 genes.
The model file names no subsystems; reactions are grouped by the subsystem or pathway that their identifiers have in BiGG, VMH, KEGG or MetaCyc, so a group may be only a fragment of its pathway.

- S-Adenosyl-L-homocysteine + H2O <-> Adenosine + L-Homocysteine in the cytosol. Adenosylhomocysteinase (EC 3.3.1.1), encoded by WP_093070766.1.
- 5-Methyltetrahydrofolate + L-Homocysteine -> H+ + L-Methionine + 5,6,7,8-Tetrahydrofolate in the cytosol. Methionine synthase (EC 2.1.1.13), encoded by WP_093069498.1.
- ATP + H2O + L-Methionine -> S-Adenosyl-L-methionine + Phosphate + Diphosphate in the cytosol. Methionine adenosyltransferase (EC 2.5.1.6), encoded by metK [WP_075105952_1].
- H2O + L-Methionine -> 2-Oxobutanoate + Ammonium + Methanethiol in the cytosol. Methionine g lyase (EC 4.4.1.11), encoded by GYK50_RS04845 [WP_071001885_1].
- Hydrogen peroxide + L-Methionine -> H2O + L-Methionine Sulfoxide in the cytosol. Methionine oxidation (spontaneous), spontaneous (no gene).
- L-Methionine Sulfoxide + Reduced thioredoxin -> H2O + L-Methionine + Oxidized thioredoxin in the cytosol. L-methionine-S-oxide reductase (EC 1.8.4.14), encoded by WP_093070446.1 or WP_093070932.1 or (WP_071003012.1 and WP_093070446.1) or (WP_093070446.1 and WP_093071227.1).
- Hydrogen peroxide + L-Methionine -> H2O + L-methionine-R-sulfoxide in the cytosol. Methionine oxidation 2 (spontaneous), spontaneous (no gene).
- L-methionine-R-sulfoxide + Reduced thioredoxin -> H2O + L-Methionine + Oxidized thioredoxin in the cytosol. L-methionine-R-sulfoxide reductase (EC 1.8.4.14), encoded by msrB [WP_058025889_1] or WP_093070932.1.
- 5-Methyltetrahydrofolate + L-Homocysteine -> L-Methionine + 5,6,7,8-Tetrahydrofolate in the cytosol. METS (EC 2.1.1.13), encoded by WP_093069498.1.
- L-Cystathionine + H2O -> L-Homocysteine + Ammonium + Pyruvate in the cytosol. Cystathionine b-lyase (EC 4.4.1.8), encoded by GYK50_RS00220 [WP_093070223_1].
- Acetyl-CoA + L-Homoserine <-> CoA + O Acetyl L homoserine in the cytosol. Homoserine O trans acetylase (EC 2.3.1.31), encoded by WP_058025768.1 and WP_093067988.1.
- Hydrogen sulfide + O Acetyl L homoserine -> Acetate + H+ + L-Homocysteine in the cytosol. O acetylhomoserine  thiol  lyase (EC 2.5.1.49), encoded by WP_093070375.1.
- L-Homoserine + Succinyl-CoA -> CoA + O-Succinyl-L-homoserine in the cytosol. Homoserine O-succinyltransferase (EC 2.3.1.46), no gene assigned.